Glutamate metabolism in Methylocystis parvus OBBP
Subsystem of EMBL GEMs Methylocystis parvus OBBP, a genome-scale metabolic model of Methylocystis parvus OBBP. It holds 4 reactions and 5 genes.
The model file names no subsystems; reactions are grouped by the subsystem or pathway that their identifiers have in BiGG, VMH, KEGG or MetaCyc, so a group may be only a fragment of its pathway.

- ATP + L-Glutamate + Ammonium => ADP + L-Glutamine + H+ + Phosphate in the cytosol. Glutamine synthetase (EC 6.3.1.2), encoded by WP_026016541.1.
- 2-Oxoglutarate + L-Glutamine + H+ + NADPH => 2 L-Glutamate + NADP+ in the cytosol. Glutamate synthase (NADPH) (EC 1.4.1.13), encoded by WP_016920531.1 and WP_016920532.1.
- L-Glutamate + H2O + NAD+ => 2-Oxoglutarate + H+ + NADH + Ammonium in the cytosol. Glutamate dehydrogenase  NAD (EC 1.4.1.4), encoded by WP_016918244.1 or WP_016919643.1.
- L-Glutamate + H2O + NADP+ <=> 2-Oxoglutarate + H+ + NADPH + Ammonium in the cytosol. Glutamate dehydrogenase (NADP) (EC 1.4.1.4), encoded by WP_016918244.1.